A KEGG organism pathway
Organism: Shewanella decolorationis (Prokaryotes > Bacteria > other Gammaproteobacteria > Shewanella)
The steps and any description are KEGG's general ones. This genome's genes are matched to them by orthology.

Reactions
- 1D-myo-Inositol 3-phosphate => myo-Inositol. 1D-myo-Inositol 3-phosphate + H2O <=> myo-Inositol + Orthophosphate (R01187, EC 3.1.3.25). Catalysed by myo-inositol-1(or 4)-monophosphatase: suhB (D0436_12090).
- Inositol 1-phosphate => myo-Inositol. Inositol 1-phosphate + H2O <=> myo-Inositol + Orthophosphate (R01185, EC 3.1.3.25). Catalysed by myo-inositol-1(or 4)-monophosphatase: suhB.
- 3-Oxopropanoate => Acetyl-CoA. 3-Oxopropanoate + CoA + NAD+ <=> Acetyl-CoA + CO2 + NADH + H+ (R00705, EC 1.2.1.18, 1.2.1.27). Catalysed by malonate-semialdehyde dehydrogenase (acetylating) / methylmalonate-semialdehyde dehydrogenase: D0436_14770, D0436_16890.
- 3-Oxopropanoate => Acetyl-CoA. 3-Oxopropanoate + CoA + NADP+ <=> Acetyl-CoA + CO2 + NADPH + H+ (R00706, EC 1.2.1.18). Catalysed by malonate-semialdehyde dehydrogenase (acetylating) / methylmalonate-semialdehyde dehydrogenase: D0436_14770, D0436_16890.
- Glycerone phosphate => D-Glyceraldehyde 3-phosphate. D-Glyceraldehyde 3-phosphate <=> Glycerone phosphate (R01015, EC 5.3.1.1). Catalysed by triosephosphate isomerase (TIM): tpiA (D0436_06640).
- myo-Inositol 4-phosphate => myo-Inositol. myo-Inositol 4-phosphate + H2O <=> myo-Inositol + Orthophosphate (R01186, EC 3.1.3.25). Catalysed by myo-inositol-1(or 4)-monophosphatase: suhB.
- Phytic acid => D-myo-Inositol 1,2,4,5,6-pentakisphosphate. Phytic acid + H2O <=> D-myo-Inositol 1,2,4,5,6-pentakisphosphate + Orthophosphate (R03371, EC 3.1.3.8). Catalysed by 3-phytase: D0436_11120.

This pathway is Inositol phosphate metabolism - Shewanella decolorationis.
KEGG pathway sdeo00562
Class: Metabolism > Carbohydrate metabolism
